Organism: Mus musculus (translated from human by orthology)
Modification: phosphorylation
Evidence: text mining, prediction, high-throughput screens or automatic expansion of pathway diagrams; not curated as such by hand; the effect may be indirect

Proteins and sites reported downstream:
- Egfr: Tyr1092 [REACH; PMID 21731744]

Upstream protein: Abcg2